Organism: Platysternon megacephalum. Proteins placed by automatic annotation (unreviewed entries).

Sub-pathway: nicotinamide D-ribonucleotide from 5-phospho-alpha-D-ribose 1-diphosphate and nicotinamide
Step 1 of 1: nicotinamide phosphoribosyltransferase (EC 2.4.2.12). Genes: DR999_PMT10335 (A0A4D9EGD0)
  beta-nicotinamide D-ribonucleotide + diphosphate = 5-phospho-alpha-D-ribose 1-diphosphate + nicotinamide + H(+) [RHEA:16149]

Sub-pathway: nicotinate D-ribonucleotide from nicotinate
Step 1 of 1: nicotinate phosphoribosyltransferase (EC 6.3.4.21). Genes: DR999_PMT16209 (A0A4D9DYD3)
  5-phospho-alpha-D-ribose 1-diphosphate + nicotinate + ATP + H2O = nicotinate beta-D-ribonucleotide + ADP + phosphate + diphosphate [RHEA:36163]

Sub-pathway: quinolinate from L-kynurenine
Step 1 of 3: kynurenine 3-monooxygenase (EC 1.14.13.9). Genes: KMO (DR999_PMT18010, A0A4D9DY69)
  L-kynurenine + NADPH + O2 + H(+) = 3-hydroxy-L-kynurenine + NADP(+) + H2O [RHEA:20545]
Step 2 of 3: kynureninase (EC 3.7.1.3). Genes: KYNU (DR999_PMT06794, A0A4D9ERX2)
  L-kynurenine + H2O = anthranilate + L-alanine + H(+) [RHEA:16813]
  3-hydroxy-L-kynurenine + H2O = 3-hydroxyanthranilate + L-alanine + H(+) [RHEA:25143]
Step 3 of 3: 3-hydroxyanthranilate 3,4-dioxygenase (EC 1.13.11.6). Genes: HAAO (DR999_PMT14587, A0A4D9E830)
  3-hydroxyanthranilate + O2 = (2Z,4Z)-2-amino-3-carboxymuconate 6-semialdehyde [RHEA:17953]

Sub-pathway: nicotinate D-ribonucleotide from quinolinate
Step 1 of 1: nicotinate-nucleotide diphosphorylase (carboxylating) (EC 2.4.2.19). Genes: DR999_PMT23437 (A0A4D9DC08), DR999_PMT22299 (A0A4D9DHP4), DR999_PMT20267 (A0A4D9DLR2)
  nicotinate beta-D-ribonucleotide + CO2 + diphosphate = quinolinate + 5-phospho-alpha-D-ribose 1-diphosphate + 2 H(+) [RHEA:12733]

Sub-pathway: deamido-NAD(+) from nicotinate D-ribonucleotide
Step 1 of 1: nicotinate-nucleotide adenylyltransferase (EC 2.7.7.18); nicotinamide-nucleotide adenylyltransferase (EC 2.7.7.1). Genes: DR999_PMT17214 (A0A4D9DV47), DR999_PMT15691 (A0A4D9E4V1), DR999_PMT02914 (A0A4D9EX72)
  nicotinate beta-D-ribonucleotide + ATP + H(+) = deamido-NAD(+) + diphosphate [RHEA:22860]
  beta-nicotinamide D-ribonucleotide + ATP + H(+) = diphosphate + NAD(+) [RHEA:21360]

Sub-pathway: NAD(+) from deamido-NAD(+) (L-Gln route)
Step 1 of 1: NAD(+) synthase (glutamine-hydrolyzing) (EC 6.3.5.1). Genes: DR999_PMT05372 (A0A4D9EQU2)
  deamido-NAD(+) + L-glutamine + ATP + H2O = L-glutamate + AMP + diphosphate + NAD(+) + H(+) [RHEA:24384]

Pathway: NAD(+) biosynthesis (cofactor biosynthesis) in Platysternon megacephalum.
